A KEGG organism pathway
Organism: Alcaligenes aquatilis (Prokaryotes > Bacteria > Betaproteobacteria > Alcaligenes)
Derived from the reference map by orthology, which does not show that the pathway is active here.
Only part of this genome's gene assignments is listed here.

[Reactions]
* D-Arginine => 5-Guanidino-2-oxopentanoate. D-Arginine + Acceptor + H2O <=> 5-Guanidino-2-oxopentanoate + Ammonia + Reduced acceptor (R11018, EC 1.4.99.6). Catalysed by D-arginine dehydrogenase: D3M96_10230.
* D-Ornithine <=> 5-Amino-2-oxopentanoic acid. D-Ornithine + 2-Oxo acid <=> 5-Amino-2-oxopentanoic acid + D-Amino acid (R02459, EC 2.6.1.21). Catalysed by D-alanine transaminase: D3M96_01095.
* D-Arginine <=> 5-Guanidino-2-oxopentanoate. D-Arginine + 2-Oxo acid <=> 5-Guanidino-2-oxopentanoate + D-Amino acid (R02924, EC 2.6.1.21). Catalysed by D-alanine transaminase: D3M96_01095.
* L-Alanine <=> D-Alanine (R00401, EC 5.1.1.1). Catalysed by alanine racemase: alr (D3M96_06835).
* D-Alanine <=> Pyruvate. D-Alanine + 2-Oxoglutarate <=> Pyruvate + D-Glutamate (R01148, EC 2.6.1.21). Catalysed by D-alanine transaminase: D3M96_01095.
* D-Alanine => D-Alanyl-D-alanine. ATP + 2 D-Alanine <=> ADP + Orthophosphate + D-Alanyl-D-alanine (R01150, EC 6.3.2.4). Catalysed by D-alanine-D-alanine ligase: D3M96_04715.
* D-Alanine <=> Pyruvate. D-Amino acid + Pyruvate <=> 2-Oxo acid + D-Alanine (R01344, EC 2.6.1.21). Catalysed by D-alanine transaminase: D3M96_01095.
* D-Glutamate => UDP-N-acetylmuramoyl-L-alanyl-D-glutamate. ATP + UDP-N-acetylmuramoyl-L-alanine + D-Glutamate <=> ADP + Orthophosphate + UDP-N-acetylmuramoyl-L-alanyl-D-glutamate (R02783, EC 6.3.2.9). Catalysed by UDP-N-acetylmuramoylalanine--D-glutamate ligase: D3M96_04695.
* L-Glutamate <=> D-Glutamate (R00260, EC 5.1.1.3). Catalysed by glutamate racemase: murI (D3M96_15065).
* D-Phenylalanine => Phenylpyruvate. D-Phenylalanine + H2O + Quinone <=> Phenylpyruvate + Ammonia + Hydroquinone (R01374, EC 1.4.5.1). Catalysed by D-amino-acid dehydrogenase: D3M96_00855, D3M96_09600, D3M96_12515, D3M96_16915.
* D-Phenylalanine <=> Phenylpyruvate. D-Phenylalanine + 2-Oxoglutarate <=> Phenylpyruvate + D-Glutamate (R01582, EC 2.6.1.21). Catalysed by D-alanine transaminase: D3M96_01095.
* LL-2,6-Diaminoheptanedioate <=> meso-2,6-Diaminoheptanedioate (R02735, EC 5.1.1.7). Catalysed by diaminopimelate epimerase: D3M96_01880.
* meso-2,6-Diaminoheptanedioate => L-Lysine. meso-2,6-Diaminoheptanedioate <=> L-Lysine + CO2 (R00451, EC 4.1.1.20). Catalysed by diaminopimelate decarboxylase: lysA (D3M96_19200).
* D-Lysine => 6-Amino-2-oxohexanoate. D-Lysine + 2-Oxo acid <=> 6-Amino-2-oxohexanoate + D-Amino acid (R02851, EC 2.6.1.21). Catalysed by D-alanine transaminase: D3M96_01095.

The pathway described above: D-Amino acid metabolism - Alcaligenes aquatilis
KEGG pathway aaqu00470
Class: Metabolism > Metabolism of other amino acids
